Organism: Glycine max
Source: SoyCyc table of 20230103 (computationally predicted pathway/genome database)

Reactions in order:
1. UDP-α-D-glucose + H2O + 2 NAD+ => UDP-α-D-glucuronate + 2 NADH + 3 H+ (EC 1.1.1.22)
   enzyme: UDP-glucose 6-dehydrogenase, encoded by Glyma.17G077000, Glyma.02G115400, Glyma.08G243000, Glyma.01G057100, Glyma.13G057700, Glyma.05G022600, Glyma.19G028500, Glyma.18G265100
2. UDP-α-D-glucuronate + H+ => UDP-α-D-xylose + CO2 (EC 4.1.1.35)
   enzyme: UDP-xylose synthase, encoded by Glyma.17G027300, Glyma.02G018000, Glyma.12G162945, Glyma.12G064600, Glyma.12G180300, Glyma.12G084100, Glyma.12G064700, Glyma.12G143400, Glyma.12G143501, Glyma.12G087900, Glyma.10G018400, Glyma.10G045800, Glyma.15G040000, Glyma.07G246600, Glyma.11G141200, Glyma.11G190200, Glyma.11G184400, Glyma.11G141300, Glyma.13G133800, Glyma.13G320500, Glyma.13G334500, Glyma.14G108851, Glyma.03G214700, Glyma.19G211300

Genes (32): Glyma.17G077000, Glyma.02G115400, Glyma.08G243000, Glyma.01G057100, Glyma.13G057700, Glyma.05G022600, Glyma.19G028500, Glyma.18G265100, Glyma.17G027300, Glyma.02G018000, Glyma.12G162945, Glyma.12G064600, Glyma.12G180300, Glyma.12G084100, Glyma.12G064700, Glyma.12G143400, Glyma.12G143501, Glyma.12G087900, Glyma.10G018400, Glyma.10G045800, Glyma.15G040000, Glyma.07G246600, Glyma.11G141200, Glyma.11G190200, Glyma.11G184400, Glyma.11G141300, Glyma.13G133800, Glyma.13G320500, Glyma.13G334500, Glyma.14G108851, Glyma.03G214700, Glyma.19G211300

This is the pathway UDP-α-D-xylose biosynthesis

Identifier: PWY-4821
Synonyms: UDP-xylose biosynthesis; UDP-D-xylose biosynthesis
Pathway class: UDP-sugar Biosynthesis
Sub-pathways: UDP-α-D-glucuronate biosynthesis (from UDP-glucose)
Linked pathways: UDP-α-D-glucose -> UDP-α-D-glucose biosynthesis I
Evidence in the reference record: computational

Summary (from the reference record of this pathway):
General Information: UDP-xylose (UDP-Xyl) is a nucleotide sugar involved in the synthesis of diverse plant cell wall hemicellulose (xyloglucan, xylan) and minor plant metabolites. Moreover, UDP-Xyl is required for the synthesis of glycoproteins, animal proteoglycans and fungal polysaccharides (for review see [PMID 12481102]). This Pathway in Plants: In plants, the biosynthesis of UDP-Xyl occurs both in the cytosol and in membrane-bound compartments. The major biosynthesis route occurs through the conversion of UDP-glucose (UDP-Glc). This conversion involves two enzymatic steps: the oxidation of UDP-Glc to UDP-glucuronate (UDP-GlcA) by a UDP-Glc dehydrogenase and the subsequent decarboxylation to UDP-Xyl by a UDP-GlcA decarboxylase. Regulation of these enzymes is important in understanding the partitioning of carbon into hemicellulose away from starch, sucrose and cellulose, which are irreversible processes. Biochemical evidence suggests that the timing of expression of UDP-Glc dehydrogenase and to some extent that of UDP-GlcA decarboxylase may control the flux of carbon into hemicellulose in vascular differentiating tissues. Key Notes on the Enzymes: In plants, two different types of UDP-Glc dehydrogenases have been identified so far: the first type, exemplified by the UDP-Glc dehydrogenase isolated from soybean nodules [PMID 8938413], has a unique catalytic activity towards UDP-Glc (EC 1.1.1.22); the second type exemplified by the mammalian-like tobacco dehydrogenase [PMID 15821883] has dual dehydrogenase activities towards UDP-Glc (EC 1.1.1.22) and ethanol (EC 1.1.1.1). Similarly, biochemical analysis of UDP-glucuronate decarboxylases suggests that this enzyme may come in different forms [PMID 15821883].
